Alanine, aspartate and glutamate metabolism in Brachyspira intermedia (strain ATCC 51140 / PWS/A)
Subsystem of Path2Models BMID000000140318, a genome-scale metabolic model of Brachyspira intermedia (strain ATCC 51140 / PWS/A). It holds 18 reactions and 17 genes.
The model assigns no subsystems; reactions are grouped by the KEGG pathway of their KEGG reaction, so a group may be only a fragment of its pathway. Arrows are two-way because the pipeline did not curate directions.

1. 5-phosphoribosylamine:diphosphate phospho-alpha-D-ribosyltransferase (glutamate-amidating) (MNXR55597_i), EC 2.4.2.14
   H2O + L-glutamine zwitterion + 5-phosphoribosyl diphosphate <=> diphosphate(3-) + 5-phosphonato-D-ribosylaminium(1-) + L-glutamate  (intracellular)
   Genes: purF [Bint_2180]

2. hydrogen-carbonate:L-glutamine amido-ligase (ADP-forming, carbamate-phosphorylating) (MNXR33037_i), EC 6.3.5.5
   H2O + 2 ATP + L-glutamine zwitterion + bicarbonate <=> 2 H(+) + carbamoyl phosphate(2-) + 2 ADP + L-glutamate + phosphate  (intracellular)
   Genes: carA [Bint_2269] or carB [Bint_2270]

3. carbamoyl-phosphate:L-aspartate carbamoyltransferase (MNXR856_i), EC 2.1.3.2
   H(+) + N-carbamoyl-L-aspartate(2-) + phosphate <=> carbamoyl phosphate(2-) + L-aspartate(1-)  (intracellular)
   Genes: pyrB [Bint_1956]

4. IMP:L-aspartate ligase (GDP-forming) (MNXR54990_i), EC 6.3.4.4
   H(+) + IMP(2-) + L-aspartate(1-) + GTP <=> 2 H(+) + GDP(2-) + N(6)-(1,2-dicarboxylatoethyl)-AMP(4-) + phosphate  (intracellular)
   Genes: BINT_RS00280 [Bint_0056]

5. N6-(1,2-dicarboxyethyl)AMP AMP-lyase (fumarate-forming) (MNXR514_i), EC 4.3.2.2
   AMP + fumarate(2-) <=> N(6)-(1,2-dicarboxylatoethyl)-AMP(4-)  (intracellular)
   Genes: purB [Bint_1560]

6. L-Aspartate:2-oxoglutarate aminotransferase (MNXR32641_i), EC 2.6.1.1
   oxaloacetate + L-glutamate <=> 2-oxoglutarate + L-aspartate(1-)  (intracellular)
   Genes: BINT_RS04525 [Bint_0909] or BINT_RS04530 [Bint_0910]

7. L-Glutamate:NADP+ oxidoreductase (transaminating) (MNXR31609_i), EC 1.4.1.13
   H(+) + 2-oxoglutarate + L-glutamine zwitterion + NADPH <=> NADP(+) + 2 L-glutamate  (intracellular)
   Genes: gltA [Bint_0629] or BINT_RS04525 [Bint_0909] or BINT_RS04530 [Bint_0910] or gdhA [Bint_1761]

8. L-glutamate:NAD+ oxidoreductase (transaminating) (MNXR31608_i), EC 1.4.1.14
   H(+) + NADH(2-) + 2-oxoglutarate + L-glutamine zwitterion <=> NAD(+) + 2 L-glutamate  (intracellular)
   Genes: gltA [Bint_0629] or BINT_RS04525 [Bint_0909] or BINT_RS04530 [Bint_0910] or gdhA [Bint_1761]

9. L-Glutamate:NADP+ oxidoreductase (deaminating) (MNXR33333_i), EC 1.4.1.13, 1.4.1.2, 1.4.1.3, 1.4.1.4
   H2O + NADP(+) + L-glutamate <=> H(+) + NH4(+) + 2-oxoglutarate + NADPH  (intracellular)
   Genes: gdhA [Bint_1761] or gltA [Bint_0629] or BINT_RS04525 [Bint_0909] or BINT_RS04530 [Bint_0910]

10. L-glutamate:NAD+ oxidoreductase (deaminating) (MNXR32818_i), EC 1.4.1.2, 1.4.1.3, 1.4.1.4
   H2O + NAD(+) + L-glutamate <=> H(+) + NADH(2-) + NH4(+) + 2-oxoglutarate  (intracellular)
   Genes: gdhA [Bint_1761] or gltA [Bint_0629] or BINT_RS04525 [Bint_0909] or BINT_RS04530 [Bint_0910]

11. L-Alanine:2-oxoglutarate aminotransferase (MNXR32635_i), EC 2.6.1.2
   pyruvate + L-glutamate <=> 2-oxoglutarate + L-alanine zwitterion  (intracellular)
   Genes: BINT_RS04525 [Bint_0909] or BINT_RS04530 [Bint_0910]

12. L-Glutamate:ammonia ligase (ADP-forming) (MNXR32767_i), EC 6.3.1.2
   H(+) + L-glutamine zwitterion + ADP + phosphate <=> NH4(+) + ATP + L-glutamate  (intracellular)
   Genes: BINT_RS07390 [Bint_1495]

13. L-Glutamine amidohydrolase (MNXR32746_i), EC 1.4.1.13, 1.4.7.1, 3.5.1.2, 3.5.1.38, 4.3.3.6, 6.3.5.4, 6.3.5.5
   H2O + L-glutamine zwitterion <=> NH4(+) + L-glutamate  (intracellular)
   Genes: BINT_RS07390 [Bint_1495]

14. L-glutamine:D-fructose-6-phosphate isomerase (deaminating) (MNXR37162_i), EC 2.6.1.16
   L-glutamine zwitterion + beta-D-fructofuranose 6-phosphate(2-) <=> 2-ammonio-2-deoxy-D-glucopyranose 6-phosphate(1-) + L-glutamate  (intracellular)
   Genes: BINT_RS04250 [Bint_0857] or BINT_RS11300 [Bint_2293] or BINT_RS13850 [Bint_2813]

15. L-aspartate:L-glutamine amido-ligase (AMP-forming) (MNXR33036_i), EC 6.3.5.4
   H2O + ATP + L-glutamine zwitterion + L-aspartate(1-) <=> H(+) + diphosphate(3-) + AMP + L-asparagine zwitterion + L-glutamate  (intracellular)
   Genes: gltA [Bint_0629]

16. L-Citrulline:L-aspartate ligase (AMP-forming) (MNXR783_i), EC 6.3.4.5
   H(+) + diphosphate(3-) + AMP + (N(omega)-L-arginino)succinate(1-) <=> L-citrulline zwitterion + ATP + L-aspartate(1-)  (intracellular)
   Genes: BINT_RS12640 [Bint_2566]

17. Carbon-dioxide:ammonia ligase (ADP-forming,carbamate-phosphorylating) (MNXR6370_i), EC 6.3.4.16
   3 H(+) + carbamoyl phosphate(2-) + 2 ADP + phosphate <=> CO(2) + NH4(+) + H2O + 2 ATP  (intracellular)
   Genes: arcC [Bint_1938]

18. 2-(Nomega-L-arginino)succinate arginine-lyase (fumarate-forming) (MNXR782_i), EC 4.3.2.1
   L-argininium(1+) + fumarate(2-) <=> (N(omega)-L-arginino)succinate(1-)  (intracellular)
   Genes: argH [Bint_2565]